One subsystem of EMBL GEMs Pseudomonas hussainii JCM 19513, a genome-scale metabolic model of Pseudomonas hussainii JCM 19513: 11 reactions and 11 genes.
The model file names no subsystems; reactions are grouped by the subsystem or pathway that their identifiers have in BiGG, VMH, KEGG or MetaCyc, so a group may be only a fragment of its pathway.

- Acetyl-CoA + L-Homoserine ⇌ CoA + O Acetyl L homoserine in the cytosol. Homoserine O trans acetylase (EC 2.3.1.31), encoded by WP_071873359.1 and WP_074865454.1.
- Hydrogen sulfide + O Acetyl L homoserine → Acetate + H+ + L-Homocysteine in the cytosol. O acetylhomoserine  thiol  lyase (EC 2.5.1.49), encoded by WP_074865126.1.
- S-Adenosyl-L-homocysteine + H2O ⇌ Adenosine + L-Homocysteine in the cytosol. Adenosylhomocysteinase (EC 3.3.1.1), encoded by WP_074865211.1.
- 5-Methyltetrahydrofolate + L-Homocysteine → H+ + L-Methionine + 5,6,7,8-Tetrahydrofolate in the cytosol. Methionine synthase (EC 2.1.1.13), encoded by WP_074867416.1 or WP_074868710.1.
- ATP + H2O + L-Methionine → S-Adenosyl-L-methionine + Phosphate + Diphosphate in the cytosol. Methionine adenosyltransferase (EC 2.5.1.6), encoded by WP_074865204.1.
- S-Adenosyl-L-methionine + Cytosine ⇌ S-Adenosyl-L-homocysteine + H+ + 5-Methylcytosine in the cytosol. Cytosine 5 methyltransferase (EC 2.1.1.37), no gene assigned.
- Hydrogen peroxide + L-Methionine → H2O + L-Methionine Sulfoxide in the cytosol. Methionine oxidation (spontaneous), spontaneous (no gene).
- L-Methionine Sulfoxide + Reduced thioredoxin → H2O + L-Methionine + Oxidized thioredoxin in the cytosol. L-methionine-S-oxide reductase (EC 1.8.4.14), encoded by (WP_071873157.1 and WP_074865058.1) or (WP_074865058.1 and WP_074869490.1).
- Hydrogen peroxide + L-Methionine → H2O + L-methionine-R-sulfoxide in the cytosol. Methionine oxidation 2 (spontaneous), spontaneous (no gene).
- L-methionine-R-sulfoxide + Reduced thioredoxin → H2O + L-Methionine + Oxidized thioredoxin in the cytosol. L-methionine-R-sulfoxide reductase (EC 1.8.4.14), encoded by (WP_071870521.1 and WP_071873157.1) or (WP_071870521.1 and WP_074869490.1).
- 5-Methyltetrahydrofolate + L-Homocysteine → L-Methionine + 5,6,7,8-Tetrahydrofolate in the cytosol. METS (EC 2.1.1.13), encoded by WP_074867416.1.

Genes: WP_074865211.1, WP_074865126.1, WP_071873359.1, WP_074865454.1, WP_074865204.1, WP_074867416.1, WP_074868710.1, WP_071873157.1, WP_074865058.1, WP_074869490.1, WP_071870521.1

Subsystem: Methionine Metabolism